Lipid IV(A) biosynthesis in Paralcaligenes ureilyticus

Class: Glycolipid biosynthesis. Proteins placed by automatic annotation (unreviewed entries).

Sub-pathway: lipid IV(A) from (3R)-3-hydroxytetradecanoyl-[acyl-carrier-protein] and UDP-N-acetyl-alpha-D-glucosamine
Step 1 of 6: acyl-[acyl-carrier-protein]--UDP-N-acetylglucosamine O-acyltransferase (EC 2.3.1.129). Genes: lpxA (EDC26_10217, A0A4R3M910)
  a (3R)-hydroxyacyl-[ACP] + UDP-N-acetyl-alpha-D-glucosamine = a UDP-3-O-[(3R)-3-hydroxyacyl]-N-acetyl-alpha-D-glucosamine + holo-[ACP] [RHEA:67812]
Step 2 of 6: UDP-3-O-acyl-N-acetylglucosamine deacetylase (EC 3.5.1.108). Genes: lpxC (EDC26_10322, A0A4R3MD30)
  a UDP-3-O-[(3R)-3-hydroxyacyl]-N-acetyl-alpha-D-glucosamine + H2O = a UDP-3-O-[(3R)-3-hydroxyacyl]-alpha-D-glucosamine + acetate [RHEA:67816]
Step 4 of 6: UDP-2,3-diacylglucosamine diphosphatase (EC 3.6.1.54). Genes: lpxH (EDC26_103371, A0A4R3MBW5)
  UDP-2-N,3-O-bis[(3R)-3-hydroxytetradecanoyl]-alpha-D-glucosamine + H2O = 2-N,3-O-bis[(3R)-3-hydroxytetradecanoyl]-alpha-D-glucosaminyl 1-phosphate + UMP + 2 H(+) [RHEA:25213]
Step 6 of 6: tetraacyldisaccharide 4'-kinase (EC 2.7.1.130). Genes: lpxK (EDC26_112103, A0A4R3LV64)
  a lipid A disaccharide + ATP = a lipid IVA + ADP + H(+) [RHEA:67840]
